Dimethylallyl diphosphate biosynthesis in Amycolatopsis camponoti

Class: Isoprenoid biosynthesis. Proteins placed by automatic annotation (unreviewed entries).

Sub-pathway: dimethylallyl diphosphate from (2E)-4-hydroxy-3-methylbutenyl diphosphate
Step 1 of 1: 4-hydroxy-3-methylbut-2-enyl diphosphate reductase (EC 1.17.7.4). Genes: ispH (AA23TX_00608, A0A6I8LHS3)
  isopentenyl diphosphate + 2 oxidized [2Fe-2S]-[ferredoxin] + H2O = (2E)-4-hydroxy-3-methylbut-2-enyl diphosphate + 2 reduced [2Fe-2S]-[ferredoxin] + 2 H(+) [RHEA:24488]
  dimethylallyl diphosphate + 2 oxidized [2Fe-2S]-[ferredoxin] + H2O = (2E)-4-hydroxy-3-methylbut-2-enyl diphosphate + 2 reduced [2Fe-2S]-[ferredoxin] + 2 H(+) [RHEA:24825]

Sub-pathway: dimethylallyl diphosphate from isopentenyl diphosphate
Step 1 of 1: isopentenyl-diphosphate Delta-isomerase (EC 5.3.3.2). Genes: idi (AA23TX_07995, A0A6I8LY12)
  isopentenyl diphosphate = dimethylallyl diphosphate [RHEA:23284]
